Gluconeogenesis in Streptomyces mesophilus

Class: Carbohydrate biosynthesis. Proteins placed by automatic annotation (unreviewed entries).

Member: phosphoenolpyruvate carboxykinase (GTP) (EC 4.1.1.32). Genes: pckG (G6045_16200, A0A6G4XI12)
  oxaloacetate + GTP = phosphoenolpyruvate + GDP + CO2 [RHEA:10388]
Member: fructose-bisphosphatase (EC 3.1.3.11). Genes: glpX (G6045_32665, A0A6G4XUK2)
  beta-D-fructose 1,6-bisphosphate + H2O = beta-D-fructose 6-phosphate + phosphate [RHEA:11064]
Member: glucose-6-phosphate isomerase (EC 5.3.1.9). Genes: pgi (G6045_20905, A0A6G4XN26)
  alpha-D-glucose 6-phosphate = beta-D-fructose 6-phosphate [RHEA:11816]
Member: triose-phosphate isomerase (EC 5.3.1.1). Genes: tpiA (G6045_20925, A0A6G4XL06)
  D-glyceraldehyde 3-phosphate = dihydroxyacetone phosphate [RHEA:18585]
